Protein glycosylation in Genlisea aurea

Class: Protein modification. Proteins placed by automatic annotation (unreviewed entries).

Member: alpha-1,3-mannosyl-glycoprotein 2-beta-N-acetylglucosaminyltransferase (EC 2.4.1.101). Genes: M569_08478 (S8CH27)
  N(4)-(alpha-D-Man-(1->3)-[alpha-D-Man-(1->3)-[alpha-D-Man-(1->6)]-alpha-D-Man-(1->6)]-beta-D-Man-(1->4)-beta-D-GlcNAc-(1->4)-beta-D-GlcNAc)-L-asparaginyl-[protein] (N-glucan mannose isomer 5A1,2) + UDP-N-acetyl-alpha-D-glucosamine = N(4)-{beta-D-GlcNAc-(1->2)-alpha-D-Man-(1->3)-[alpha-D-Man-(1->3)-[alpha-D-Man-(1->6)]-alpha-D-Man-(1->6)]-beta-D-Man-(1->4)-beta-D-GlcNAc-(1->4)-beta-D-GlcNAc}-L-asparaginyl-[protein] + UDP + H(+) [RHEA:11456]
Member: alpha-1,6-mannosyl-glycoprotein 2-beta-N-acetylglucosaminyltransferase (EC 2.4.1.143). Genes: M569_00571 (S8D435)
  an N(4)-{beta-D-GlcNAc-(1->2)-alpha-D-Man-(1->3)-[alpha-D-Man-(1->6)]-beta-D-Man-(1->4)-beta-D-GlcNAc-(1->4)-beta-D-GlcNAc}-L-asparaginyl-[protein] + UDP-N-acetyl-alpha-D-glucosamine = N(4)-{beta-D-GlcNAc-(1->2)-alpha-D-Man-(1->3)-[beta-D-GlcNAc-(1->2)-alpha-D-Man-(1->6)]-beta-D-Man-(1->4)-beta-D-GlcNAc-(1->4)-beta-D-GlcNAc}-L-asparaginyl-[protein] + UDP + H(+) [RHEA:12941]
Member: UDP-N-acetylglucosamine--dolichyl-phosphate N-acetylglucosaminephosphotransferase (EC 2.7.8.15). Genes: M569_05432 (S8CQC9)
  a di-trans,poly-cis-dolichyl phosphate + UDP-N-acetyl-alpha-D-glucosamine = an N-acetyl-alpha-D-glucosaminyl-diphospho-di-trans,poly-cis-dolichol + UMP [RHEA:13289]
Member: dolichyl-phosphate beta-D-mannosyltransferase (EC 2.4.1.83). Genes: M569_03823 (S8D0U8)
  a di-trans,poly-cis-dolichyl phosphate + GDP-alpha-D-mannose = a di-trans,poly-cis-dolichyl beta-D-mannosyl phosphate + GDP [RHEA:21184]
Member: dolichyl-diphosphooligosaccharide--protein glycotransferase (EC 2.4.99.18). Genes: M569_09336 (S8CEV5), M569_05562 (S8CPT3), M569_07758 (S8E408)
  a di-trans,poly-cis-dolichyl diphosphooligosaccharide + L-asparaginyl-[protein] = N(4)-(oligosaccharide-(1->4)-N-acetyl-beta-D-glucosaminyl-(1->4)-N-acetyl-beta-D-glucosaminyl)-L-asparaginyl-[protein] + a di-trans,poly-cis-dolichyl diphosphate + H(+) [RHEA:22980]
Member: GDP-Man:Man1GlcNAc2-PP-dolichol alpha-1,3-mannosyltransferase (EC 2.4.1.132); GDP-Man:Man2GlcNAc2-PP-dolichol alpha-1,6-mannosyltransferase (EC 2.4.1.257). Genes: M569_09265 (S8DZP6)
  a beta-D-Man-(1->4)-beta-D-GlcNAc-(1->4)-alpha-D-GlcNAc-diphospho-di-trans,poly-cis-dolichol + GDP-alpha-D-mannose = an alpha-D-Man-(1->3)-beta-D-Man-(1->4)-beta-D-GlcNAc-(1->4)-alpha-D-GlcNAc-diphospho-di-trans,poly-cis-dolichol + GDP + H(+) [RHEA:29515]
  an alpha-D-Man-(1->3)-beta-D-Man-(1->4)-beta-D-GlcNAc-(1->4)-alpha-D-GlcNAc-diphospho-di-trans,poly-cis-dolichol + GDP-alpha-D-mannose = an alpha-D-Man-(1->3)-[alpha-D-Man-(1->6)]-beta-D-Man-(1->4)-beta-D-GlcNAc-(1->4)-alpha-D-GlcNAc-diphospho-di-trans,poly-cis-dolichol + GDP + H(+) [RHEA:29519]
Member: GDP-Man:Man3GlcNAc2-PP-dolichol alpha-1,2-mannosyltransferase (EC 2.4.1.131). Genes: M569_12841 (S8DGN5)
  an alpha-D-Man-(1->3)-[alpha-D-Man-(1->6)]-beta-D-Man-(1->4)-beta-D-GlcNAc-(1->4)-alpha-D-GlcNAc-diphospho-di-trans,poly-cis-dolichol + 2 GDP-alpha-D-mannose = an alpha-D-Man-(1->2)-alpha-D-Man-(1->2)-alpha-D-Man-(1->3)-[alpha-D-Man-(1->6)]-beta-D-Man-(1->4)-beta-D-GlcNAc-(1->4)-alpha-D-GlcNAc-diphospho-di-trans,poly-cis-dolichol + 2 GDP + 2 H(+) [RHEA:29523]
Member: dolichyl-P-Man:Man7GlcNAc2-PP-dolichol alpha-1,6-mannosyltransferase (EC 2.4.1.260). Genes: M569_09628 (S8CE67)
  an alpha-D-Man-(1->2)-alpha-D-Man-(1->2)-alpha-D-Man-(1->3)-[alpha-D-Man-(1->2)-alpha-D-Man-(1->3)-alpha-D-Man-(1->6)]-beta-D-Man-(1->4)-beta-D-GlcNAc-(1->4)-alpha-D-GlcNAc-diphospho-di-trans,poly-cis-dolichol + a di-trans,poly-cis-dolichyl beta-D-mannosyl phosphate = an alpha-D-Man-(1->2)-alpha-D-Man-(1->2)-alpha-D-Man-(1->3)-[alpha-D-Man-(1->2)-alpha-D-Man-(1->3)-[alpha-D-Man-(1->6)]-alpha-D-Man-(1->6)]-beta-D-Man-(1->4)-beta-D-GlcNAc-(1->4)-alpha-D-GlcNAc-diphospho-di-trans,poly-cis-dolichol + a di-trans,poly-cis-dolichyl phosphate + H(+) [RHEA:29535]
Member: protein O-GlcNAc transferase (EC 2.4.1.255). Genes: M569_13323 (S8C494)
  L-threonyl-[protein] + UDP-N-acetyl-alpha-D-glucosamine = 3-O-(N-acetyl-beta-D-glucosaminyl)-L-threonyl-[protein] + UDP + H(+) [RHEA:48908]
  L-seryl-[protein] + UDP-N-acetyl-alpha-D-glucosamine = 3-O-(N-acetyl-beta-D-glucosaminyl)-L-seryl-[protein] + UDP + H(+) [RHEA:48904]
Member: ditrans,polycis-polyprenyl diphosphate synthase [(2E,6E)-farnesyl diphosphate specific] (EC 2.5.1.87). Genes: M569_04767 (S8EBR3)
  n isopentenyl diphosphate + (2E,6E)-farnesyl diphosphate = a di-trans,poly-cis-polyprenyl diphosphate + n diphosphate [RHEA:53008]
Other members. Genes: M569_16481 (S8BVI1), M569_16024 (S8BWN8), M569_16019 (S8BWP3), M569_15716 (S8BXH9), M569_17287 (S8BZD4), M569_15487 (S8C4I4), M569_14722 (S8C6M7), M569_12086 (S8C7E6), M569_12060 (S8C7G8), M569_10732 (S8CAU7), M569_10226 (S8CCC7), M569_10155 (S8CCD6), M569_10206 (S8CCE5), M569_09297 (S8CEZ4), M569_09136 (S8CFH1), M569_11234 (S8CG68), M569_08862 (S8CGH8), M569_10190 (S8CIT7), M569_10045 (S8CJ99), M569_07311 (S8CJV8), M569_09416 (S8CKZ6), M569_06704 (S8CMX1), M569_04226 (S8CTD8), M569_04220 (S8CUS3), M569_02426 (S8CY67), M569_04500 (S8CYZ2), M569_02337 (S8CZD5), M569_01761 (S8D0U0), M569_02909 (S8D389), M569_16256 (S8D7A8), M569_00869 (S8D926), M569_13485 (S8DEU4), M569_12100 (S8DIL7), M569_12085 (S8DIM7), M569_11427 (S8DKL0), M569_13484 (S8DNK1), M569_11207 (S8DUJ2), M569_07537 (S8DVL0), M569_05610 (S8E0G2), M569_08766 (S8E153), M569_05005 (S8E246), M569_07519 (S8E4K6), M569_07458 (S8E4R3), M569_05510 (S8E9S4), M569_01053 (S8ECM5), M569_00860 (S8ED65), M569_01868 (S8EJZ9)
